1-deoxy-D-xylulose 5-phosphate biosynthesis in Toxoplasma gondii

Class: Metabolic intermediate biosynthesis. Proteins placed by automatic annotation (unreviewed entries).

Other members. Genes: TGRH88_022190 (A0A7J6KES9)
